Organism: Pectobacterium parmentieri SCC3193, genome GCF_000260925.1 (Gammaproteobacteria); 12 of 16 orthologous groups of one pathway present.

- RsmA, 16S rRNA A1518 and A1519 N6-dimethyltransferase RsmA/KsgA/DIM1 (COG0030; EC 2.1.1.182): W5S_RS19300 (WP_014701484.1, 272 aa)
- RsmB, 16S rRNA C967 or C1407 C5-methylase, RsmB/RsmF family (COG0144; EC 2.1.1.176): W5S_RS10130 (WP_043898786.1, 484 aa), W5S_RS20040 (WP_014701614.1, 429 aa)
- RsmC, 16S rRNA G1207 or 23S rRNA G1835 methylase RsmC/RlmG (COG2813; EC 2.1.1.172;EC 2.1.1.174): W5S_RS03215 (WP_014698712.1, 379 aa), W5S_RS03595 (WP_012822559.1, 347 aa)
- RsmD, 16S rRNA G966 N2-methylase RsmD (COG0742; EC 2.1.1.171): W5S_RS00460 (WP_010306568.1, 191 aa)
- RsmE, 16S rRNA U1498 N3-methylase RsmE (COG1385; EC 2.1.1.193): W5S_RS19655 (WP_014701548.1, 244 aa)
- RsmG, 16S rRNA G527 N7-methylase RsmG (COG0357; EC 2.1.1.170): W5S_RS22945 (WP_014702125.1, 206 aa)
- RmsH, 16S rRNA C1402 N4-methylase RsmH (COG0275; EC 2.1.1.199): W5S_RS19035 (WP_014701433.1, 314 aa)
- RsmI, 16S rRNA C1402 (ribose-2'-O) methylase RsmI (COG0313; EC 2.1.1.198): W5S_RS01650 (WP_014698523.1, 295 aa)
- RimM, 16S rRNA maturation factor RimM (COG0806): W5S_RS05015 (WP_012822831.1, 182 aa)
- RsuA, 16S rRNA U516 or 23S rRNA U2605 pseudouridylate synthase RsuA (COG1187; EC 5.4.99.19): W5S_RS09035 (WP_014699581.1, 231 aa), W5S_RS10230 (WP_187288992.1, 208 aa), W5S_RS10980 (WP_014699931.1, 294 aa)
- YbeY, 16S rRNA maturation RNase YbeY (COG0319): W5S_RS15205 (WP_014700729.1, 159 aa)
- RlmE, 16S rRNA U1369 methylase RlmE/FtsJ (COG0293): W5S_RS03450 (WP_005971510.1, 209 aa)
Not found in this genome: IMP4 (COG2136), Nop10 (COG2260), Tsr3 (COG2042), GAR1 (COG3277)

Pathway or system: 16S rRNA modification.
